A KEGG organism pathway
Organism: Candidatus Rickettsia kotlanii (Prokaryotes > Bacteria > Alphaproteobacteria > Rickettsia)
Projected from a reference pathway through KEGG orthologs, so not all of it need apply to this organism.
Only part of this genome's gene assignments is listed here.

## Reaction sequence 1 (genes listed for only part of it)
(1) UDP-N-acetyl-alpha-D-glucosamine => UDP-3-O-(3-hydroxytetradecanoyl)-N-acetylglucosamine. (3R)-3-Hydroxytetradecanoyl-[acyl-carrier protein] + UDP-N-acetyl-alpha-D-glucosamine <=> Acyl-carrier protein + UDP-3-O-(3-hydroxytetradecanoyl)-N-acetylglucosamine (R04567, EC 2.3.1.129). Catalysed by UDP-N-acetylglucosamine acyltransferase: lpxA (FLA4_04190).
(2) UDP-3-O-(3-hydroxytetradecanoyl)-N-acetylglucosamine => UDP-3-O-(3-hydroxytetradecanoyl)-D-glucosamine. UDP-3-O-(3-hydroxytetradecanoyl)-N-acetylglucosamine + H2O <=> UDP-3-O-(3-hydroxytetradecanoyl)-D-glucosamine + Acetate (R04587, EC 3.5.1.108). Catalysed by UDP-3-O-[3-hydroxymyristoyl] N-acetylglucosamine deacetylase: lpxC (FLA4_07480).
(3) UDP-3-O-(3-hydroxytetradecanoyl)-D-glucosamine => UDP-2,3-bis(3-hydroxytetradecanoyl)glucosamine. UDP-3-O-(3-hydroxytetradecanoyl)-D-glucosamine + (3R)-3-Hydroxytetradecanoyl-[acyl-carrier protein] <=> UDP-2,3-bis(3-hydroxytetradecanoyl)glucosamine + Acyl-carrier protein (R04550, EC 2.3.1.191). Catalysed by UDP-3-O-[3-hydroxymyristoyl] glucosamine N-acyltransferase: lpxD (FLA4_04210).
(4) UDP-2,3-bis(3-hydroxytetradecanoyl)glucosamine => Lipid X. Reaction R04549.
(5) UDP-2,3-bis(3-hydroxytetradecanoyl)glucosamine + Lipid X => Lipid A disaccharide. UDP-2,3-bis(3-hydroxytetradecanoyl)glucosamine + Lipid X <=> UDP + Lipid A disaccharide (R04606, EC 2.4.1.182). Catalysed by lipid-A-disaccharide synthase: lpxB (FLA4_08340).
(6) Lipid A disaccharide => 2,3,2'3'-Tetrakis(3-hydroxytetradecanoyl)-D-glucosaminyl-1,6-beta-D-glucosamine 1,4'-bisphosphate. ATP + Lipid A disaccharide <=> ADP + 2,3,2'3'-Tetrakis(3-hydroxytetradecanoyl)-D-glucosaminyl-1,6-beta-D-glucosamine 1,4'-bisphosphate (R04657, EC 2.7.1.130). Catalysed by tetraacyldisaccharide 4'-kinase: lpxK (FLA4_01640).
(7) 2,3,2'3'-Tetrakis(3-hydroxytetradecanoyl)-D-glucosaminyl-1,6-beta-D-glucosamine 1,4'-bisphosphate => 3-Deoxy-D-manno-octulosonyl-lipid IV(A). 2,3,2'3'-Tetrakis(3-hydroxytetradecanoyl)-D-glucosaminyl-1,6-beta-D-glucosamine 1,4'-bisphosphate + CMP-3-deoxy-D-manno-octulosonate <=> 3-Deoxy-D-manno-octulosonyl-lipid IV(A) + CMP (R04658, EC 2.4.99.12). Catalysed by 3-deoxy-D-manno-octulosonic-acid transferase: waaA (FLA4_05270).
(8) 3-Deoxy-D-manno-octulosonyl-lipid IV(A) => KDO2-lipid IVA. 3-Deoxy-D-manno-octulosonyl-lipid IV(A) + CMP-3-deoxy-D-manno-octulosonate <=> KDO2-lipid IVA + CMP (R05074, EC 2.4.99.13). Catalysed by 3-deoxy-D-manno-octulosonic-acid transferase: waaA.
(9) KDO2-lipid IVA => Lauroyl-KDO2-lipid IV(A). Reaction R05146.
(10) Lauroyl-KDO2-lipid IV(A) => KDO2-lipid A. Reaction R05075.

## Further reactions
- 3-Deoxy-D-manno-octulosonyl-lipid IV(A) + CMP-3-deoxy-D-manno-octulosonate <=> Di[3-deoxy-D-manno-octulosonyl]-lipid IV(A) + CMP (R06285, EC 2.4.99.13). Catalysed by 3-deoxy-D-manno-octulosonic-acid transferase: waaA.

This pathway is Lipopolysaccharide biosynthesis - Candidatus Rickettsia kotlanii.
KEGG pathway rkt00540
Class: Metabolism > Glycan biosynthesis and metabolism
